MapMan bin: Chromatin organisation > nucleosome remodeling > SWR1 chromatin remodeling complex > component SWC6
Species: Fragaria vesca
Database: MapMan bin assignment (PLAZA 5.0)
Identifier: 12.4.4.3
Parent bin: Chromatin organisation > nucleosome remodeling > SWR1 chromatin remodeling complex

Genes assigned to this bin (1):
- FvH4_3g39740
